# ABC transporters - Zophobihabitans entericus
KEGG pathway orb02010
Organism: Zophobihabitans entericus (Prokaryotes > Bacteria > other Gammaproteobacteria > Zophobihabitans)
Projected from a reference pathway through KEGG orthologs, so not all of it need apply to this organism.
Class: Environmental Information Processing > Membrane transport

The ATP-binding cassette (ABC) transporters form one of the largest known protein families, and are widespread in bacteria, archaea, and eukaryotes. They couple ATP hydrolysis to active transport of a wide variety of substrates such as ions, sugars, lipids, sterols, peptides, proteins, and drugs. The structure of a prokaryotic ABC transporter usually consists of three components; typically two integral membrane proteins each having six transmembrane segments, two peripheral proteins that bind and hydrolyze ATP, and a periplasmic (or lipoprotein) substrate-binding protein. Many of the genes for the three components form operons as in fact observed in many bacterial and archaeal genomes. On the other hand, in a typical eukaryotic ABC transporter, the membrane spanning protein and the ATP-binding protein are fused, forming a multi-domain protein with the membrane-spanning domain (MSD) and the nucleotide-binding domain (NBD).

Interactions and regulation (reference wiring, genes placed by orthology):
Key: -> activation, -| inhibition, => induced expression, =| repressed expression, --- binding, -+- dissociation, ..> indirect effect, -/- lost interaction, ... state change.
Orthophosphate is linked to the complex of pstB + pstA + pstC + pstS (relation type not given)
L-Arginine is linked to the complex of artP + artQ + artM + IPMB12_10720 [artI] (relation type not given)
L-Glutamate/L-Aspartate is linked to the complex of IPMB12_08095 [gltL] + IPMB12_08105 [gltJ] + gltK + IPMB12_08110 [gltI] (relation type not given)
Fe3+ is linked to the complex of fbpC/IPMB12_03310 [afuC]/IPMB12_03320 [afuC] + IPMB12_03315 [afuB]/IPMB12_05200 [afuB] + IPMB12_03325 [afuA]/IPMB12_05190 [afuA]/IPMB12_05195 [afuA] (relation type not given)
Molybdate is linked to the complex of modF + modC + modB + modA (relation type not given)
Lipoprotein is linked to the complex of lolD + lolC/lolE (relation type not given)
Putrescine is linked to the complex of potI + potG + IPMB12_05315 [potF]/IPMB12_05705 [potF]/IPMB12_06520 [potF] + potH (relation type not given)
L-Arginine/L-Ornithine is linked to the complex of IPMB12_01140 [aotP] + IPMB12_01130 [aotQ] + IPMB12_01125 [aotM] + IPMB12_01135 [aotJ] (relation type not given)
S-Methyl-L-cysteine is linked to the complex of IPMB12_05765 [yxeO] + IPMB12_05760 [yxeN] + IPMB12_05755 [yxeM] (relation type not given)
Lipopolysaccharide is linked to the complex of lptB + lptG + lptF (relation type not given)
D-Methionine is linked to the complex of metN + metI + metQ (relation type not given)
Dipeptide/Heme/5-Aminolevulinate is linked to the complex of IPMB12_03680 [dppF] + dppD + dppC + dppB + IPMB12_03660 [dppA] (relation type not given)
Phospholipid is linked to the complex of mlaF + mlaE + mlaC + mlaD + IPMB12_11485 [mlaB] (relation type not given)
Zinc cation is linked to the complex of znuC + znuB + znuA (relation type not given)
AI-2/D-Ribose/D-Xylose is linked to the complex of rbsA + rbsC + rbsB (relation type not given)
Biotin is linked to IPMB12_08455 [ecfT] (relation type not given)

Genes:
modA (IPMB12_08670): molybdate ABC transporter substrate-binding protein [K02020]
modB (IPMB12_08665): molybdate ABC transporter permease subunit [K02018]
modC (IPMB12_08660): molybdenum ABC transporter ATP-binding protein [K02017; EC 7.3.2.5]
modF (IPMB12_08680): molybdate ABC transporter ATP-binding protein ModF [K05776]
IPMB12_03325: ABC transporter substrate-binding protein [K02012]
IPMB12_05190: ABC transporter substrate-binding protein [K02012]
IPMB12_05195: ABC transporter substrate-binding protein [K02012]
IPMB12_03315: iron ABC transporter permease [K02011]
IPMB12_05200: iron ABC transporter permease [K02011]
IPMB12_03310: ABC transporter ATP-binding protein [K02010; EC 7.2.2.7]
IPMB12_03320: ABC transporter ATP-binding protein [K02010; EC 7.2.2.7]
fbpC (IPMB12_05205): ferric ABC transporter ATP-binding protein [K02010; EC 7.2.2.7]
IPMB12_05315: extracellular solute-binding protein [K11073]
IPMB12_05705: extracellular solute-binding protein [K11073]
IPMB12_06520: extracellular solute-binding protein [K11073]
potI (IPMB12_05720): putrescine ABC transporter permease PotI [K11074]
potH (IPMB12_05715): putrescine ABC transporter permease PotH [K11075]
potG (IPMB12_05710): putrescine ABC transporter ATP-binding subunit PotG [K11076; EC 7.6.2.16]
mlaC (IPMB12_11490): phospholipid-binding protein MlaC [K07323]
mlaD (IPMB12_11495): outer membrane lipid asymmetry maintenance protein MlaD [K02067]
mlaE (IPMB12_11500): lipid asymmetry maintenance ABC transporter permease subunit MlaE [K02066]
IPMB12_11485: STAS domain-containing protein [K07122]
mlaF (IPMB12_11505): phospholipid ABC transporter ATP-binding protein MlaF [K02065]
rbsB (IPMB12_07530): ribose ABC transporter substrate-binding protein RbsB [K10439]
rbsC (IPMB12_07535): ribose ABC transporter permease [K10440]
rbsA (IPMB12_07540): ribose ABC transporter ATP-binding protein RbsA [K10441; EC 7.5.2.7]
rbsD (IPMB12_07545): D-ribose pyranase [K06726; EC 5.4.99.62]
pstS (IPMB12_10420): phosphate ABC transporter substrate-binding protein PstS [K02040]
pstC (IPMB12_10415): phosphate ABC transporter permease PstC [K02037]
pstA (IPMB12_10410): phosphate ABC transporter permease PstA [K02038]
pstB (IPMB12_10405): phosphate ABC transporter ATP-binding protein PstB [K02036; EC 7.3.2.1]
IPMB12_10720: transporter substrate-binding domain-containing protein [K09997]
artM (IPMB12_10730): arginine ABC transporter permease ArtM [K09998]
artQ (IPMB12_10725): arginine ABC transporter permease ArtQ [K09999]
artP (IPMB12_10715): arginine ABC transporter ATP-binding protein ArtP [K10000; EC 7.4.2.1]
IPMB12_08110: glutamate/aspartate ABC transporter substrate-binding protein [K10001]
gltK (IPMB12_08100): glutamate/aspartate ABC transporter permease GltK [K10002]
IPMB12_08105: amino acid ABC transporter permease [K10003]
IPMB12_08095: amino acid ABC transporter ATP-binding protein [K10004; EC 7.4.2.1]
IPMB12_05755: amino acid ABC transporter substrate-binding protein [K16961]
IPMB12_05760: amino acid ABC transporter permease [K16962]
IPMB12_05765: amino acid ABC transporter ATP-binding protein [K16963]
IPMB12_01135: transporter substrate-binding domain-containing protein [K10022]
IPMB12_01125: ABC transporter permease [K10023]
IPMB12_01130: ABC transporter permease subunit [K10024]
IPMB12_01140: ATP-binding cassette domain-containing protein [K10025; EC 7.4.2.1]
metQ (IPMB12_02500): methionine ABC transporter substrate-binding lipoprotein MetQ [K02073]
metI (IPMB12_02505): methionine ABC transporter permease MetI [K02072]
metN (IPMB12_02510): methionine ABC transporter ATP-binding protein MetN [K02071]
IPMB12_03660: ABC transporter substrate-binding protein [K12368]
dppB (IPMB12_03665): dipeptide ABC transporter permease DppB [K12369]
dppC (IPMB12_03670): dipeptide ABC transporter permease DppC [K12370]
dppD (IPMB12_03675): dipeptide ABC transporter ATP-binding protein [K12371]
IPMB12_03680: ABC transporter ATP-binding protein [K12372]
IPMB12_03595: ABC transporter permease subunit [K19227]
IPMB12_03590: ABC transporter permease subunit [K19228]
IPMB12_03585: ATP-binding cassette domain-containing protein [K19229]
IPMB12_03580: ATP-binding cassette domain-containing protein [K19230]
IPMB12_04090: ABC transporter substrate-binding protein [K13893]
yejB (IPMB12_04085): microcin C ABC transporter permease YejB [K13894]
IPMB12_04080: ABC transporter permease subunit [K13895]
yejF (IPMB12_04075): microcin C ABC transporter ATP-binding protein YejF [K13896]
znuA (IPMB12_04985): zinc ABC transporter substrate-binding protein ZnuA [K09815]
znuB (IPMB12_04975): zinc ABC transporter permease subunit ZnuB [K09816]
znuC (IPMB12_04980): zinc ABC transporter ATP-binding protein ZnuC [K09817; EC 7.2.2.20]
IPMB12_08455: energy-coupling factor transporter transmembrane protein EcfT [K16785]
lolC (IPMB12_10530): lipoprotein-releasing ABC transporter permease subunit LolC [K09808]
lolE (IPMB12_10540): lipoprotein-releasing ABC transporter permease subunit LolE [K09808]
lolD (IPMB12_10535): lipoprotein-releasing ABC transporter ATP-binding protein LolD [K09810; EC 7.6.2.-]
lptF (IPMB12_10220): LPS export ABC transporter permease LptF [K07091]
lptG (IPMB12_10215): LPS export ABC transporter permease LptG [K11720]
lptB (IPMB12_11885): LPS export ABC transporter ATP-binding protein [K06861; EC 7.5.2.5]
ftsX (IPMB12_02695): cell division protein FtsX [K09811]
ftsE (IPMB12_02700): cell division ATP-binding protein FtsE [K09812]
msbA (IPMB12_09100): lipid A ABC transporter ATP-binding protein/permease MsbA [K11085; EC 7.5.2.6]
IPMB12_00070: type I secretion system permease/ATPase [K11004]
cydC (IPMB12_04100): cysteine/glutathione ABC transporter ATP-binding protein/permease CydC [K16012]
cydD (IPMB12_04105): cysteine/glutathione ABC transporter permease/ATP-binding protein CydD [K16013]
macB (IPMB12_11860): MacB family efflux pump subunit [K05685; EC 7.6.2.-]
